Pathway: Inflammatory mediator regulation of TRP channels - Odobenus rosmarus divergens (Pacific walrus)
KEGG pathway oro04750
Organism: Odobenus rosmarus divergens (Pacific walrus) (Eukaryotes > Animals > Mammals > Carnivora)
The steps and any description are KEGG's general ones. This genome's genes are matched to them by orthology.
Class: Organismal Systems > Sensory system

The TRP channels that exhibit a unique response to temperature have been given the name thermo-TRPs. Among all thermo- TRP channels, TRPV1-4, TRPM8, and TRPA1 are expressed in subsets of nociceptive dorsal root ganglion (DRG) neuron cell bodies including their peripheral and central projections. These channels can be modulated indirectly by inflammatory mediators such as PGE2, bradykinin, ATP, NGF, and proinflammatory cytokines that are generated during tissue injury. While the noxious heat receptor TRPV1 is sensitized (that is, their excitability can be increased) by post-translational modifications upon activation of G-protein coupled receptors (GPCRs) or tyrosine kinase receptors, the receptors for inflammatory mediators, the same action appears to mainly desensitize TRPM8, the main somatic innocuous cold sensor. This aforementioned sensitization could allow the receptor to become active at body temperature, so it not only contributes toward thermal hypersensitivity but also is possibly a substrate for ongoing persistent pain.

## Interactions and regulation (reference wiring, genes placed by orthology)
Prostaglandin E2 activates PTGER2/PTGER4.
PTGER2/PTGER4 activates GNAS/105757053 [GNAS].
GNAS/105757053 [GNAS] activates ADCY1 group (ADCY1, ADCY2, ADCY3, ADCY4, ADCY5, ADCY6, ADCY7, ADCY8, ADCY9).
ADCY1 group activates 3',5'-Cyclic AMP.
3',5'-Cyclic AMP activates PRKACB/PRKACA.
PRKACB/PRKACA activates TRPV1 by phosphorylation.
PRKACB/PRKACA indirectly activates TRPV4.
PRKACB/PRKACA indirectly inhibits TRPM8.
Serotonin activates HTR2C/HTR2B/HTR2A.
HTR2C/HTR2B/HTR2A activates GNAQ.
GNAQ activates PLA2G4B group (PLA2G4B, PLA2G4A, PLA2G4F, PLA2G4D, PLA2G4E, PLA2G6) and PLCB3 group (PLCB3, PLCB2, PLCB4, PLCB1).
PLA2G4B group activates Arachidonate.
PLCB3 group activates D-myo-Inositol 1,4,5-trisphosphate and Diacylglycerol.
D-myo-Inositol 1,4,5-trisphosphate activates ITPR1/ITPR2/ITPR3.
Diacylglycerol activates PRKCE.
PRKCE activates PPP1CB/PPP1CA/PPP1CC and TRPV1.
PRKCE activates TRPA1 by phosphorylation.
PPP1CB/PPP1CA/PPP1CC inhibits TRPM8 by dephosphorylation.
KNG1 activates BDKRB1/BDKRB2.
BDKRB1/BDKRB2 activates GNAQ.
PLA2G4B group activates Arachidonate/(5Z,7E,9E,14Z,17Z)-Icosapentaenoate and Lysophospholipid.
Arachidonate/(5Z,7E,9E,14Z,17Z)-Icosapentaenoate inhibits TRPM8.
Lysophospholipid activates TRPM8.
5,6-EET/8,9-EET activates TRPV4.
F2RL1 activates GNAQ.
Diacylglycerol activates PRKCA group (PRKCA, PRKCB, PRKCG, PRKCD, PRKCE, PRKCH, PRKCQ).
PRKCA group activates TRPV4 by phosphorylation.
Histamine activates HRH1.
HRH1 activates GNAQ.
ATP activates P2RY2.
P2RY2 activates GNAQ.
Calcium cation activates PRKCE and TRPA1.
12(S)-HPETE activates TRPV1.
H+ activates TRPV1 and ASIC1 group (ASIC1, ASIC2, ASIC3, ASIC4, ASIC5).
Calcium cation activates TRPV1 and CALM2 group (CALM2, CALML6, CALM3, CALML3, CALML5, CALM1, CALML4, 101372085 [CALM], 101373722 [CALM], 101386691 [CALM]).
CALM2 group activates CAMK2G group (CAMK2G, CAMK2D, CAMK2A, CAMK2B).
CAMK2G group activates TRPV1 by phosphorylation.
Capsaicin activates TRPV1.
12(S)-HPETE/15(S)-HPETE/5(S)-HETE activates TRPV1.
Phorbol activates TRPV4.
IL1B activates IL1R1/IL1RAP.
IL1R1/IL1RAP indirectly activates MAP2K3/MAP2K6.
MAP2K3/MAP2K6 activates MAPK13 group (MAPK13, MAPK14, MAPK11, MAPK12, MAPK10, MAPK8, MAPK9).
MAPK13 group indirectly activates TRPV1.
Resiniferatoxin activates TRPV1.
N-Arachidonyldopamine activates TRPV1.
Anandamide activates TRPV1.
Ethanol activates TRPV1.
IGF1 activates TRPV2.
(-)-Menthol activates TRPM8.
Icilin activates TRPM8.
1,8-Cineole activates TRPM8.
Cinnamaldehyde activates TRPA1.
Allyl isothiocyanate activates TRPA1.
Allicin activates TRPA1.
NGF activates NTRK1.
NTRK1 activates PLCG1/PLCG2 and PIK3CA group (PIK3CA, PIK3CB, PIK3CD, PIK3R1, PIK3R2, PIK3R3).
PIK3CA group activates PRKCD.
PRKCD activates SRC.
SRC activates TRPV1 by phosphorylation.
TRPV1 indirectly activates TRPV1.
PLCG1/PLCG2 activates Diacylglycerol and D-myo-Inositol 1,4,5-trisphosphate.
PRKCE activates TRPV1 by phosphorylation.
(+)-Camphor/(-)-Camphor activates TRPV3.
2-Aminoethyl diphenylborinate activates TRPV3.
Icilin activates TRPA1.

## Genes
ALOX12 (101379600): arachidonate 12-lipoxygenase, 12S-type [K00458; EC 1.13.11.31]
101379891: LOW QUALITY PROTEIN: arachidonate 12-lipoxygenase, epidermal-type-like [K00458; EC 1.13.11.31]
PIK3CA (101370689): phosphatidylinositol 4,5-bisphosphate 3-kinase catalytic subunit alpha isoform [K00922; EC 2.7.1.153]
PIK3CB (101385241): phosphatidylinositol 4,5-bisphosphate 3-kinase catalytic subunit beta isoform isoform X1 [K00922; EC 2.7.1.153]
PIK3CD (101385267): phosphatidylinositol 4,5-bisphosphate 3-kinase catalytic subunit delta isoform [K00922; EC 2.7.1.153]
PLCG1 (101380728): 1-phosphatidylinositol 4,5-bisphosphate phosphodiesterase gamma-1 isoform X2 [K01116; EC 3.1.4.11]
CALM2 (101366685): calmodulin isoform X1 [K02183]
CALML6 (101370824): calmodulin-like protein 6 [K02183]
CALM3 (101371788): calmodulin [K02183]
101372085: calmodulin-A-like [K02183]
101373722: calmodulin-alpha-like [K02183]
CALML3 (101376265): calmodulin-like protein 3 [K02183]
CALML5 (101376564): calmodulin-like protein 5 [K02183]
CALM1 (101379187): calmodulin isoform X1 [K02183]
CALML4 (101384567): LOW QUALITY PROTEIN: calmodulin-like protein 4 [K02183]
101386691: calmodulin-like [K02183]
NGF (101384791): beta-nerve growth factor [K02582]
PIK3R1 (101370100): phosphatidylinositol 3-kinase regulatory subunit alpha isoform X1 [K02649]
PIK3R2 (101371800): phosphatidylinositol 3-kinase regulatory subunit beta [K02649]
PIK3R3 (101374787): phosphatidylinositol 3-kinase regulatory subunit gamma [K02649]
PRKCA (101386060): protein kinase C alpha type [K02677; EC 2.7.11.13]
NTRK1 (101374117): high affinity nerve growth factor receptor isoform X1 [K03176; EC 2.7.10.1]
KNG1 (101375897): kininogen-1 isoform X1 [K03898]
BDKRB1 (101383369): B1 bradykinin receptor [K03915]
BDKRB2 (101383657): B2 bradykinin receptor [K03916]
HRH1 (101367199): histamine H1 receptor [K04149]
HTR2C (101363070): 5-hydroxytryptamine receptor 2C [K04157]
HTR2B (101370581): 5-hydroxytryptamine receptor 2B [K04157]
HTR2A (101380929): 5-hydroxytryptamine receptor 2A [K04157]
F2RL1 (101364052): coagulation factor II (thrombin) receptor-like 1 [K04234]
PTGER2 (101379988): prostaglandin E2 receptor EP2 subtype [K04259]
PTGER4 (101367485): prostaglandin E2 receptor EP4 subtype [K04261]
P2RY2 (101371619): P2Y purinoceptor 2 [K04269]
PRKACB (101367408): cAMP-dependent protein kinase catalytic subunit beta [K04345; EC 2.7.11.11]
PRKACA (101383001): cAMP-dependent protein kinase catalytic subunit alpha isoform X1 [K04345; EC 2.7.11.11]
IL1R1 (101381751): interleukin-1 receptor type 1 [K04386]
MAP2K3 (101378651): dual specificity mitogen-activated protein kinase kinase 3 [K04432; EC 2.7.12.2]
MAP2K6 (101382167): dual specificity mitogen-activated protein kinase kinase 6 [K04433; EC 2.7.12.2]
MAPK10 (101367488): mitogen-activated protein kinase 10 isoform X1 [K04440; EC 2.7.11.24]
MAPK8 (101374143): mitogen-activated protein kinase 8 isoform X3 [K04440; EC 2.7.11.24]
MAPK9 (101376185): mitogen-activated protein kinase 9 isoform X2 [K04440; EC 2.7.11.24]
MAPK13 (101377143): mitogen-activated protein kinase 13 isoform X1 [K04441; EC 2.7.11.24]
MAPK14 (101377430): mitogen-activated protein kinase 14 isoform X1 [K04441; EC 2.7.11.24]
MAPK11 (101382259): mitogen-activated protein kinase 11 isoform X1 [K04441; EC 2.7.11.24]
MAPK12 (101382558): mitogen-activated protein kinase 12 [K04441; EC 2.7.11.24]
CAMK2G (101367567): calcium/calmodulin-dependent protein kinase type II subunit gamma isoform X2 [K04515; EC 2.7.11.17]
CAMK2D (101375584): calcium/calmodulin-dependent protein kinase type II subunit delta [K04515; EC 2.7.11.17]
CAMK2A (101375944): calcium/calmodulin-dependent protein kinase type II subunit alpha isoform X1 [K04515; EC 2.7.11.17]
CAMK2B (101384300): calcium/calmodulin-dependent protein kinase type II subunit beta isoform X1 [K04515; EC 2.7.11.17]
IL1B (101383005): interleukin-1 beta [K04519]
GNAS (101364060): guanine nucleotide-binding protein G(s) subunit alpha isoforms XLas isoform X1 [K04632]
105757053: neuroendocrine secretory protein 55 [K04632]
GNAQ (101384596): guanine nucleotide-binding protein G(q) subunit alpha [K04634]
IL1RAP (101372824): interleukin-1 receptor accessory protein [K04723]
ASIC2 (101384607): acid-sensing ion channel 2 [K04828]
ASIC1 (101386486): acid-sensing ion channel 1 isoform X1 [K04829]
ASIC3 (101383223): acid-sensing ion channel 3 isoform X2 [K04830]
ASIC4 (101383100): LOW QUALITY PROTEIN: acid-sensing ion channel 4 [K04831]
ASIC5 (101380351): acid-sensing ion channel 5 [K04832]
ITPR1 (101367743): inositol 1,4,5-trisphosphate receptor type 1 isoform X1 [K04958]
ITPR2 (101377380): inositol 1,4,5-trisphosphate receptor type 2 [K04959]
ITPR3 (101380808): inositol 1,4,5-trisphosphate receptor type 3 isoform X2 [K04960]
TRPV2 (101371763): transient receptor potential cation channel subfamily V member 2 [K04971]
TRPV3 (101372230): transient receptor potential cation channel subfamily V member 3 [K04972]
TRPV4 (101368028): transient receptor potential cation channel subfamily V member 4 isoform X1 [K04973]
TRPM8 (101381039): transient receptor potential cation channel subfamily M member 8 [K04983]
TRPA1 (101374525): transient receptor potential cation channel subfamily A member 1 [K04984]
TRPV1 (101371743): transient receptor potential cation channel subfamily V member 1 isoform X1 [K05222]
IGF1 (101386334): insulin-like growth factor I isoform X1 [K05459]
SRC (101368668): proto-oncogene tyrosine-protein kinase Src [K05704; EC 2.7.10.2]
PLCB3 (101375710): 1-phosphatidylinositol 4,5-bisphosphate phosphodiesterase beta-3 isoform X1 [K05858; EC 3.1.4.11]
PLCB2 (101379806): 1-phosphatidylinositol 4,5-bisphosphate phosphodiesterase beta-2 [K05858; EC 3.1.4.11]
PLCB4 (101386162): 1-phosphatidylinositol 4,5-bisphosphate phosphodiesterase beta-4 isoform X2 [K05858; EC 3.1.4.11]
PLCB1 (101386750): 1-phosphatidylinositol 4,5-bisphosphate phosphodiesterase beta-1 isoform X1 [K05858; EC 3.1.4.11]
PLCG2 (101378505): 1-phosphatidylinositol 4,5-bisphosphate phosphodiesterase gamma-2 [K05859; EC 3.1.4.11]
PRKCD (101385728): protein kinase C delta type isoform X2 [K06068; EC 2.7.11.13]
PPP1CB (101372346): serine/threonine-protein phosphatase PP1-beta catalytic subunit isoform X1 [K06269; EC 3.1.3.16]
PPP1CA (101382867): serine/threonine-protein phosphatase PP1-alpha catalytic subunit isoform X1 [K06269; EC 3.1.3.16]
PPP1CC (101386053): serine/threonine-protein phosphatase PP1-gamma catalytic subunit isoform X1 [K06269; EC 3.1.3.16]
101365057: cytochrome P450 2C23-like [K07413; EC 1.14.14.1]
101365655: cytochrome P450 2C41 isoform X1 [K07413; EC 1.14.14.1]
101383285: cytochrome P450 2C21 isoform X1 [K07413; EC 1.14.14.1]
101382939: cytochrome P450 2J2 [K07418; EC 1.14.14.1, 1.14.14.73, 1.14.14.74, 1.14.14.75]
101381707: cytochrome P450 4A11 [K07425; EC 1.14.14.80]
ADCY1 (101379158): adenylate cyclase type 1 [K08041; EC 4.6.1.1]
ADCY2 (101365382): adenylate cyclase type 2 [K08042; EC 4.6.1.1]
ADCY3 (101368682): adenylate cyclase type 3 [K08043; EC 4.6.1.1]
ADCY4 (101374313): adenylate cyclase type 4 [K08044; EC 4.6.1.1]
ADCY5 (101380824): adenylate cyclase type 5 [K08045; EC 4.6.1.1]
ADCY6 (101373816): adenylate cyclase type 6 isoform X1 [K08046; EC 4.6.1.1]
ADCY7 (101377421): adenylate cyclase type 7 [K08047; EC 4.6.1.1]
ADCY8 (101370350): adenylate cyclase type 8 isoform X1 [K08048; EC 4.6.1.1]
ADCY9 (101364108): adenylate cyclase type 9 [K08049; EC 4.6.1.1]
PLA2G4B (101362322): cytosolic phospholipase A2 beta [K16342; EC 3.1.1.4]
PLA2G4A (101374803): cytosolic phospholipase A2 isoform X1 [K16342; EC 3.1.1.4]
PLA2G4F (101377203): cytosolic phospholipase A2 zeta [K16342; EC 3.1.1.4]
PLA2G4D (101377493): cytosolic phospholipase A2 delta [K16342; EC 3.1.1.4]
PLA2G4E (101386671): cytosolic phospholipase A2 epsilon [K16342; EC 3.1.1.4]
PLA2G6 (101377812): 85/88 kDa calcium-independent phospholipase A2 [K16343; EC 3.1.1.4]
PRKCE (101362539): protein kinase C epsilon type [K18050; EC 2.7.11.13]
PRKCH (101374346): protein kinase C eta type [K18051; EC 2.7.11.13]
PRKCQ (101381252): protein kinase C theta type isoform X1 [K18052; EC 2.7.11.13]
PRKCB (101380879): protein kinase C beta type isoform X1 [K19662; EC 2.7.11.13]
PRKCG (101363254): protein kinase C gamma type isoform X1 [K19663; EC 2.7.11.13]
